AGORA2 Fusobacterium necrophorum subsp funduliforme Fnf 1007: Phenylpropanoid biosynthesis
Organism: Fusobacterium necrophorum subsp funduliforme Fnf 1007
4 reactions and 2 genes.

- Coniferaldehyde + Water + Nicotinamide adenine dinucleotide phosphate ⇌ Ferulate + 2 proton + Nicotinamide adenine dinucleotide phosphate - reduced in the cytosol. Coniferyl aldehyde:NADP oxidoreductase, encoded by WP_005958261.1 or HMPREF1127_RS06040.
- Coniferaldehyde + Water + Nicotinamide adenine dinucleotide ⇌ Ferulate + 2 proton + Nicotinamide adenine dinucleotide - reduced in the cytosol. Coniferyl aldehyde:NAD oxidoreductase, encoded by HMPREF1127_RS06040 or WP_005958261.1.
- Water + Nicotinamide adenine dinucleotide phosphate + Sinapaldehyde ⇌ 2 proton + Nicotinamide adenine dinucleotide phosphate - reduced + Sinapate in the cytosol. sinapoyl aldehyde:NADP oxidoreductase, encoded by WP_005958261.1 or HMPREF1127_RS06040.
- Water + Nicotinamide adenine dinucleotide + Sinapaldehyde ⇌ 2 proton + Nicotinamide adenine dinucleotide - reduced + Sinapate in the cytosol. sinapoyl aldehyde:NAD oxidoreductase, encoded by WP_005958261.1 or HMPREF1127_RS06040.